Organism: Undibacterium pigrum. Proteins placed by automatic annotation (unreviewed entries).

Other members. Genes: DFR42_1011110 (A0A318JG98)

Pathway: siroheme biosynthesis (porphyrin-containing compound metabolism) in Undibacterium pigrum.
